Glycosylphosphatidylinositol-anchor biosynthesis in Pelusios castaneus

Class: Glycolipid biosynthesis. Proteins placed by automatic annotation (unreviewed entries).

Member: N-acetylglucosaminylphosphatidylinositol deacetylase (EC 3.5.1.89). Genes: ENSPCEG00000014506.1 (A0A8C8SBR8)
  a 6-(N-acetyl-alpha-D-glucosaminyl)-1-(1,2-diacyl-sn-glycero-3-phospho)-1D-myo-inositol + H2O = a 6-(alpha-D-glucosaminyl)-1-(1,2-diacyl-sn-glycero-3-phospho)-1D-myo-inositol + acetate [RHEA:11660]
Member: phosphatidylinositol N-acetylglucosaminyltransferase (EC 2.4.1.198). Genes: ENSPCEG00000016532.1 (A0A8C8SJC0)
  a 1,2-diacyl-sn-glycero-3-phospho-(1D-myo-inositol) + UDP-N-acetyl-alpha-D-glucosamine = a 6-(N-acetyl-alpha-D-glucosaminyl)-1-(1,2-diacyl-sn-glycero-3-phospho)-1D-myo-inositol + UDP + H(+) [RHEA:14789]
Other members. Genes: ENSPCEG00000000248.1 (A0A8C8R592), ENSPCEG00000001211.1 (A0A8C8R7Y2), ENSPCEG00000001505.1 (A0A8C8R954), ENSPCEG00000004060.1 (A0A8C8RFJ6), ENSPCEG00000004245.1 (A0A8C8RG13), ENSPCEG00000006374.1 (A0A8C8RPG2), ENSPCEG00000008947.1 (A0A8C8RVZ0), ENSPCEG00000009261.1 (A0A8C8RXZ9), ENSPCEG00000011978.1 (A0A8C8S3T2), ENSPCEG00000012782.1 (A0A8C8S7J4), ENSPCEG00000015670.1 (A0A8C8SGF8), ENSPCEG00000015985.1 (A0A8C8SJT0), ENSPCEG00000019263.1 (A0A8C8SYA2), ENSPCEG00000007545.1 (A0A8C8VI66), ENSPCEG00000012917.1 (A0A8C8VLA7)
